3-deoxy-D-manno-octulosonate biosynthesis in Acinetobacter marinus

Class: Carbohydrate biosynthesis. Proteins placed by automatic annotation (unreviewed entries).

Sub-pathway: 3-deoxy-D-manno-octulosonate from D-ribulose 5-phosphate
Step 2 of 3: 3-deoxy-8-phosphooctulonate synthase (EC 2.5.1.55). Genes: kdsA (SAMN05421749_101386, A0A1G6GT44)
  D-arabinose 5-phosphate + phosphoenolpyruvate + H2O = 3-deoxy-alpha-D-manno-2-octulosonate-8-phosphate + phosphate [RHEA:14053]
